Protein biosynthesis > cytosolic ribosome > large subunit (LSU) > LSU processome component > NUG2 regulatory GTPase
Cyanidioschyzon merolae, MapMan bin assignment (Mercator4 X4, Ensembl Plants 39)

Identifier: 17.1.1.2.4
Parent bin: Protein biosynthesis > cytosolic ribosome > large subunit (LSU) > LSU processome component

Genes assigned to this bin (1):
- CYME_CMT130C (GTP-binding protein of Nug1 family)
